# Selenocompound metabolism - Pyrococcus furiosus DSM 3638
KEGG pathway pfu00450
Organism: Pyrococcus furiosus DSM 3638 (Prokaryotes > Archaea > Methanobacteriota > Pyrococcus)
Derived from the reference map by orthology, which does not show that the pathway is active here.
Class: Metabolism > Metabolism of other amino acids

[Reactions]
* L-Selenocysteine => L-Alanine + Hydrogen selenide. L-Selenocysteine + Reduced acceptor <=> Hydrogen selenide + L-Alanine + Acceptor (R03599, EC 4.4.1.16). Catalysed by cysteine desulfurase / selenocysteine lyase: PF0164.
* Selenate => Adenylyl selenate. ATP + Selenate <=> Diphosphate + Adenylyl selenate (R04929, EC 2.7.7.4). Catalysed by sulfate adenylyltransferase: PF1220, PF1221.
* L-Selenocysteine => L-Selenocystathionine. O-Phosphorylhomoserine + L-Selenocysteine <=> L-Selenocystathionine + Orthophosphate (R04944, EC 2.5.1.48). Catalysed by cystathionine gamma-synthase: PF1266.
* Selenohomocysteine => L-Selenomethionine. Selenohomocysteine + 5-Methyltetrahydropteroyltri-L-glutamate <=> L-Selenomethionine + Tetrahydropteroyltri-L-glutamate (R09365, EC 2.1.1.14). Catalysed by 5-methyltetrahydropteroyltriglutamate--homocysteine methyltransferase: PF1268, PF1269.
* L-Selenomethionine => Selenomethionyl-tRNA(Met). ATP + L-Selenomethionine + tRNA(Met) <=> AMP + Diphosphate + Selenomethionyl-tRNA(Met) (R04773, EC 6.1.1.10). Catalysed by methionyl-tRNA synthetase: PF1030.
* L-Selenocysteine => L-Selenocystathionine. O-Succinyl-L-homoserine + L-Selenocysteine <=> L-Selenocystathionine + Succinate (R04946, EC 2.5.1.48). Catalysed by cystathionine gamma-synthase: PF1266.
* Selenite => Hydrogen selenide. Hydrogen selenide + 3 NADP+ + 3 H2O <=> Selenite + 3 NADPH + 5 H+ (R03596, EC 1.8.1.9). Catalysed by thioredoxin reductase (NADPH): PF1422.
* Methylselenic acid => Methaneselenol. 2 NADPH + 2 H+ + Methylselenic acid <=> 2 NADP+ + 2 H2O + Methaneselenol (R09372, EC 1.8.1.9). Catalysed by thioredoxin reductase (NADPH): PF1422.
